# O-Antigen nucleotide sugar biosynthesis - Lysobacter arenosi
KEGG pathway lare00541
Organism: Lysobacter arenosi (Prokaryotes > Bacteria > other Gammaproteobacteria > Lysobacter)
Genes are placed on KEGG's reference pathway by orthology. The organism may not use every step.
Only part of this genome's gene assignments is listed here.
Class: Metabolism > Glycan biosynthesis and metabolism

## CMP-KDO biosynthesis, ribulose-5P => CMP-KDO (module M00063, complete in this genome)
1. D-Ribulose 5-phosphate <=> D-Arabinose 5-phosphate. D-Arabinose 5-phosphate <=> D-Ribulose 5-phosphate (R01530, EC 5.3.1.13). Catalysed by arabinose-5-phosphate isomerase: HIV01_000230.
2. D-Arabinose 5-phosphate => 3-Deoxy-D-manno-octulosonate 8-phosphate. 3-Deoxy-D-manno-octulosonate 8-phosphate + Orthophosphate <=> Phosphoenolpyruvate + D-Arabinose 5-phosphate + H2O (R03254, EC 2.5.1.55). Catalysed by 2-dehydro-3-deoxyphosphooctonate aldolase (KDO 8-P synthase): kdsA (HIV01_007975).
3. 3-Deoxy-D-manno-octulosonate 8-phosphate => 3-Deoxy-D-manno-octulosonate. 3-Deoxy-D-manno-octulosonate 8-phosphate + H2O <=> 3-Deoxy-D-manno-octulosonate + Orthophosphate (R03350, EC 3.1.3.45). Catalysed by 3-deoxy-D-manno-octulosonate 8-phosphate phosphatase (KDO 8-P phosphatase): HIV01_000225.
4. 3-Deoxy-D-manno-octulosonate => CMP-3-deoxy-D-manno-octulosonate. CTP + 3-Deoxy-D-manno-octulosonate <=> Diphosphate + CMP-3-deoxy-D-manno-octulosonate (R03351, EC 2.7.7.38). Catalysed by 3-deoxy-manno-octulosonate cytidylyltransferase (CMP-KDO synthetase): kdsB (HIV01_006100).

## dTDP-L-Rha biosynthesis, Glc-1P => dTDP-L-Rha (module M00793, complete in this genome)
1. D-Glucose 1-phosphate => dTDP-glucose. dTTP + D-Glucose 1-phosphate <=> Diphosphate + dTDP-glucose (R02328, EC 2.7.7.24). Catalysed by glucose-1-phosphate thymidylyltransferase: rfbA (HIV01_000545).
2. dTDP-glucose => dTDP-4-oxo-6-deoxy-D-glucose. dTDP-glucose <=> dTDP-4-oxo-6-deoxy-D-glucose + H2O (R06513, EC 4.2.1.46). Catalysed by dTDP-glucose 4,6-dehydratase: rfbB (HIV01_000540).
3. dTDP-4-oxo-6-deoxy-D-glucose <=> dTDP-4-dehydro-beta-L-rhamnose (R06514, EC 5.1.3.13). Catalysed by dTDP-4-dehydrorhamnose 3,5-epimerase: rfbC (HIV01_000550).
4. dTDP-4-dehydro-beta-L-rhamnose => dTDP-L-rhamnose. dTDP-L-rhamnose + NADP+ <=> dTDP-4-dehydro-beta-L-rhamnose + NADPH + H+ (R02777, EC 1.1.1.133). Catalysed by dTDP-4-dehydrorhamnose reductase: rfbD (HIV01_000555).

## GDP-6-deoxy-Tal biosynthesis, GDP-Man => GDP-6-deoxy-Tal (module M01019, complete in this genome)
1. GDP-mannose => GDP-4-dehydro-6-deoxy-D-mannose. GDP-mannose <=> GDP-4-dehydro-6-deoxy-D-mannose + H2O (R00888, EC 4.2.1.47). Catalysed by GDPmannose 4,6-dehydratase: gmd (HIV01_010360).
2. GDP-4-dehydro-6-deoxy-D-mannose => GDP-6-deoxy-D-talose. GDP-6-deoxy-D-talose + NAD+ <=> GDP-4-dehydro-6-deoxy-D-mannose + NADH + H+ (R03396, EC 1.1.1.135). Catalysed by GDP-6-deoxy-D-talose 4-dehydrogenase: HIV01_010355. Alternatively: GDP-6-deoxy-D-talose + NADP+ <=> GDP-4-dehydro-6-deoxy-D-mannose + NADPH + H+ (R03398, EC 1.1.1.135). Catalysed by GDP-6-deoxy-D-talose 4-dehydrogenase: HIV01_010355.

## UDP-GalNAcA biosynthesis, UDP-GlcNAc => UDP-GalNAcA (module M01036, partly present)
1. UDP-N-acetyl-alpha-D-glucosamine => UDP-N-acetyl-2-amino-2-deoxy-D-glucuronate. UDP-N-acetyl-alpha-D-glucosamine + 2 NAD+ + H2O <=> UDP-N-acetyl-2-amino-2-deoxy-D-glucuronate + 2 NADH + 2 H+ (R00421, EC 1.1.1.136). Catalysed by UDP-N-acetyl-D-glucosamine/UDP-N-acetyl-D-galactosamine dehydrogenase: tviB (HIV01_002705), HIV01_006050.
2. UDP-N-acetyl-2-amino-2-deoxy-D-glucuronate <=> UDP-N-acetyl-D-galactosaminuronic acid. Reaction R08706.
3. From the substrate of step 1: UDP-N-acetyl-alpha-D-glucosamine => UDP-N-acetyl-D-galactosamine. Reaction R00418.
4. UDP-N-acetyl-D-galactosamine => UDP-N-acetyl-D-galactosaminuronic acid. UDP-N-acetyl-D-galactosamine + 2 NAD+ + H2O <=> UDP-N-acetyl-D-galactosaminuronic acid + 2 NADH + 2 H+ (R06894, EC 1.1.1.-). Catalysed by UDP-N-acetyl-D-glucosamine/UDP-N-acetyl-D-galactosamine dehydrogenase: tviB, HIV01_006050.

## Further reactions
  UDP-glucose => UDP-glucuronate. UDP-glucose + H2O + 2 NAD+ <=> UDP-glucuronate + 2 NADH + 2 H+ (R00286, EC 1.1.1.22). Catalysed by UDPglucose 6-dehydrogenase: HIV01_003920, HIV01_010330.
  UDP-N-acetyl-alpha-D-glucosamine <=> UDP-N-acetyl-D-mannosamine (R00420, EC 5.1.3.14). Catalysed by UDP-N-acetylglucosamine 2-epimerase (non-hydrolysing): HIV01_009800.
  D-Mannose 1-phosphate <=> GDP-mannose. GTP + D-Mannose 1-phosphate <=> Diphosphate + GDP-mannose (R00885, EC 2.7.7.13). Catalysed by mannose-1-phosphate guanylyltransferase / mannose-6-phosphate isomerase: HIV01_010280.
  D-Glucose 1-phosphate <=> UDP-glucose. UTP + D-Glucose 1-phosphate <=> Diphosphate + UDP-glucose (R00289, EC 2.7.7.9). Catalysed by UTP--glucose-1-phosphate uridylyltransferase: galU (HIV01_005570).
  N-Acetyl-alpha-D-glucosamine 1-phosphate => UDP-N-acetyl-alpha-D-glucosamine. UTP + N-Acetyl-alpha-D-glucosamine 1-phosphate <=> Diphosphate + UDP-N-acetyl-alpha-D-glucosamine (R00416, EC 2.7.7.23). Catalysed by bifunctional UDP-N-acetylglucosamine pyrophosphorylase / glucosamine-1-phosphate N-acetyltransferase: glmU (HIV01_016115).

## Modules complete in this genome
  CMP-KDO biosynthesis, ribulose-5P => CMP-KDO (M00063)
  dTDP-L-Rha biosynthesis, Glc-1P => dTDP-L-Rha (M00793)
  GDP-6-deoxy-Tal biosynthesis, GDP-Man => GDP-6-deoxy-Tal (M01019)
